Organism: Mesorhizobium plurifarium. Proteins placed by automatic annotation (unreviewed entries).

Sub-pathway: UDP-alpha-D-glucuronate from UDP-alpha-D-glucose
Step 1 of 1: UDP-glucose 6-dehydrogenase (EC 1.1.1.22). Genes: udg (MPL3356_220047, A0A090DJZ1)
  UDP-alpha-D-glucose + 2 NAD(+) + H2O = UDP-alpha-D-glucuronate + 2 NADH + 3 H(+) [RHEA:23596]

Pathway: UDP-alpha-D-glucuronate biosynthesis (nucleotide-sugar biosynthesis) in Mesorhizobium plurifarium.
